Pyridoxine 5'-phosphate biosynthesis in Rhodanobacter fulvus Jip2

Class: Cofactor biosynthesis. Proteins placed by automatic annotation (unreviewed entries).

Sub-pathway: pyridoxine 5'-phosphate from D-erythrose 4-phosphate
Step 3 of 5: phosphoserine transaminase (EC 2.6.1.52). Genes: serC (UU9_11205, I4VNL6)
  O-phospho-L-serine + 2-oxoglutarate = 3-phosphooxypyruvate + L-glutamate [RHEA:14329]
  4-(phosphooxy)-L-threonine + 2-oxoglutarate = (R)-3-hydroxy-2-oxo-4-phosphooxybutanoate + L-glutamate [RHEA:16573]
Step 4 of 5: 4-hydroxythreonine-4-phosphate dehydrogenase (EC 1.1.1.262). Genes: pdxA (UU9_02863, I4VXJ0)
  4-(phosphooxy)-L-threonine + NAD(+) = 3-amino-2-oxopropyl phosphate + CO2 + NADH [RHEA:32275]
Step 5 of 5: pyridoxine 5'-phosphate synthase (EC 2.6.99.2). Genes: pdxJ (UU9_14285, I4VL91)
  3-amino-2-oxopropyl phosphate + 1-deoxy-D-xylulose 5-phosphate = pyridoxine 5'-phosphate + phosphate + 2 H2O + H(+) [RHEA:15265]
